AMP biosynthesis via salvage pathway in Haloarcula salinisoli

Class: Purine metabolism. Proteins placed by automatic annotation (unreviewed entries).

Sub-pathway: AMP from ADP
Step 1 of 1: adenylate kinase (EC 2.7.4.3). Genes: adk (EGD98_15985, A0A8J7YL31)
  AMP + ATP = 2 ADP [RHEA:12973]
